One subsystem of EMBL GEMs Alicyclobacillus macrosporangiidus CPP55, a genome-scale metabolic model of Alicyclobacillus macrosporangiidus CPP55: 3 reactions and 8 genes.
The model file names no subsystems; reactions are grouped by the subsystem or pathway that their identifiers have in BiGG, VMH, KEGG or MetaCyc, so a group may be only a fragment of its pathway.

- Crotonoyl-CoA + H+ + NADH → Butanoyl-CoA + NAD+ in the cytosol. Acyl-CoA dehydrogenase (butanoyl-CoA) (EC 1.3.99.2), encoded by WP_029420798.1 or WP_029422240.1 or WP_029422241.1 or WP_029423091.1 or WP_029423226.1.
- H+ + Trans-Hex-2-enoyl-CoA + NADH → Hexanoyl-CoA (n-C6:0CoA) + NAD+ in the cytosol. Acyl-CoA dehydrogenase (hexanoyl-CoA) (EC 1.3.1.44), encoded by WP_029422240.1 or WP_029422241.1.
- ATP + CoA + Tetradecanoate (n-C14:0) → AMP + Diphosphate + Tetradecanoyl-CoA (n-C14:0CoA) in the cytosol. Fatty acid  CoA ligase  tetradecanoate, encoded by WP_029421190.1 or WP_029421327.1 or WP_051663041.1.

Subsystem: Fatty Acid Degradation